Organism: Desulfopila aestuarii DSM 18488. Proteins placed by automatic annotation (unreviewed entries).

Member: ethanolamine ammonia-lyase (EC 4.3.1.7). Genes: eutB (SAMN02745220_01448, A0A1M7Y2U6), eutC (SAMN02745220_01447, A0A1M7Y2Z8)
  ethanolamine = acetaldehyde + NH4(+) [RHEA:15313]

Pathway: ethanolamine degradation (amine and polyamine degradation) in Desulfopila aestuarii DSM 18488.
